# Cyanoamino acid metabolism - Palaeococcus pacificus
KEGG pathway ppac00460
Organism: Palaeococcus pacificus (Prokaryotes > Archaea > Methanobacteriota > Palaeococcus)
Projected from a reference pathway through KEGG orthologs, so not all of it need apply to this organism.
Class: Metabolism > Metabolism of other amino acids

## Reactions
L-Asparagine => L-Aspartate. L-Asparagine + H2O <=> L-Aspartate + Ammonia (R00485, EC 3.5.1.1). Catalysed by L-asparaginase / beta-aspartyl-peptidase: PAP_07645.
Dhurrin => (S)-4-Hydroxymandelonitrile. Dhurrin + H2O <=> (S)-4-Hydroxymandelonitrile + beta-D-Glucose (R10035, EC 3.2.1.21). Catalysed by beta-glucosidase: PAP_04145.
Glycine <=> L-Serine. 5,10-Methylenetetrahydrofolate + Glycine + H2O <=> Tetrahydrofolate + L-Serine (R00945, EC 2.1.2.1). Catalysed by glycine hydroxymethyltransferase: PAP_03270.
Prunasin => Mandelonitrile. Prunasin + H2O <=> Mandelonitrile + D-Glucose (R02558, EC 3.2.1.21). Catalysed by beta-glucosidase: PAP_04145.
Amygdalin => Prunasin. Prunasin + D-Glucose <=> Amygdalin + H2O (R02985, EC 3.2.1.21). Catalysed by beta-glucosidase: PAP_04145.
Lotaustralin => (2R)-2-Hydroxy-2-methylbutanenitrile. Lotaustralin + H2O <=> (2R)-2-Hydroxy-2-methylbutanenitrile + beta-D-Glucose (R10039, EC 3.2.1.21). Catalysed by beta-glucosidase: PAP_04145.
Linamarin => Acetone cyanohydrin. Linamarin + H2O <=> Acetone cyanohydrin + beta-D-Glucose (R10040, EC 3.2.1.21). Catalysed by beta-glucosidase: PAP_04145.
